MapMan bin: Protein biosynthesis > organelle machinery > plastidial ribosome > large ribosomal subunit proteome > component psRPL13
Species: Daucus carota
Database: MapMan bin assignment (PLAZA 5.0)
Identifier: 17.7.2.1.11
Parent bin: Protein biosynthesis > organelle machinery > plastidial ribosome > large ribosomal subunit proteome

Genes assigned to this bin (2):
- DCAR_019610
- DCAR_019612
